480035.4 (emmamglass/ProbioticsAndWomensHealth): Sesquiterpenoid and triterpenoid biosynthesis
Organism: Nocardia wallacei
13 reactions and 14 genes.
The model file names no subsystems; reactions are grouped by the subsystem or pathway that their identifiers have in BiGG, VMH, KEGG or MetaCyc, so a group may be only a fragment of its pathway.
Gene identifiers with a prefix, such as plh:VT85_20580, appear to be sequence matches in KEGG and can belong to other species.

reaction | equation | compartment | EC | gene rule | PMID
squalene mutase (cyclizing) | Supraene + H2O -> 22-Hopanol | cytosol | 4.2.1.129 | plh:VT85_20580 or nno:NONO_c55610 | -
squalene mutase (cyclizing) | Supraene -> Diploptene | cytosol | 5.4.99.17 | plh:VT85_20580 or nno:NONO_c55610 | -
(2E,6E)-farnesyl-diphosphate diphosphate-lyase (cyclizing, 5-epi-alpha-selinene-forming) | Farnesyldiphosphate -> (2R,4aR,8aS)-1,2,3,4,4a,5,6,8a-Octahydro-4a,8-dimethyl-2-(1-methylethenyl)naphthalene + PPi + H+ | cytosol | 4.2.3.90 | npu:Npun_R3832 | -
2-Trans,6-Trans-Farnesyldiphosphate Diphosphate-Lyase (Cyclizing, Pentalenene-Forming) | Farnesyldiphosphate <-> Pentalenene + PPi + H+ | cytosol | 4.2.3.7 | sci:B446_29695 | -
Pentalenene,Nadph:Oxygen 13-Oxidoreductase | 2 NADPH + 2 O2 + 2 H+ + Pentalenene <-> (1R,3aR,5aS,8aR)-1,7,7-trimethyl-1,2,3,3a,5a,6,7,8-octahydrocyclopenta[c]pentalene-4-carbaldehyde + 3 H2O + 2 NADP | cytosol | 1.14.13.133 | sma:SAVERM_2999 or sci:B446_29700 or sle:sle_13150 or ssia:A7J05_09235 | -
(+)-Epi-Isozizaene,Nadph:Oxygen Oxidoreductase (5S-Hydroxylating) | epi-Isozizaene + NADPH + O2 + H+ <-> (5S)-Albaflavenol + H2O + NADP | cytosol | 1.14.13.106 | salf:SMD44_05800 or sfk:KY5_5349 or sky:D0C37_09630 or slv:SLIV_12250 | -
(5S)-Albaflavenol,Nadph:Oxygen 5-Oxidoreductase | NADPH + O2 + H+ + (5S)-Albaflavenol <-> Albaflavenone + 2 H2O + NADP | cytosol | 1.14.13.106 | salf:SMD44_05800 or sfk:KY5_5349 or sky:D0C37_09630 or slv:SLIV_12250 | -
(5R)-Albaflavenol,Nadph:Oxygen 5-Oxidoreductase | NADPH + O2 + H+ + (5R)-Albaflavenol <-> 2 H2O + NADP + Albaflavenone | cytosol | 1.14.13.106 | salf:SMD44_05800 or sfk:KY5_5349 or sky:D0C37_09630 or slv:SLIV_12250 | -
(+)-Epi-Isozizaene,Nadph:Oxygen Oxidoreductase (5R-Hydroxylating) | NADPH + O2 + H+ + epi-Isozizaene <-> (5R)-Albaflavenol + H2O + NADP | cytosol | 1.14.13.106 | salf:SMD44_05800 or sfk:KY5_5349 or sky:D0C37_09630 or slv:SLIV_12250 | -
(2E,6E)-Farnesyl-Diphosphate Diphosphate-Lyase [(E)-Beta-Farnesene-Forming] | Farnesyldiphosphate -> beta-Farnesene + PPi + H+ | cytosol | 4.2.3.47 | salf:SMD44_05800 or sfk:KY5_5349 or sky:D0C37_09630 or slv:SLIV_12250 | -
2-Trans,6-Trans-Farnesyl-Diphosphate Diphosphate-Lyase [(1E,4S,5E,7R)-Germacra-1(10),5-Dien-11-Ol-Forming] | H2O + Farnesyldiphosphate -> Germacradienol + PPi + H+ | cytosol | 4.2.3.22 | amn:RAM_06720 or sen:SACE_3977 | -
Germacradienol Geosmin-Lyase (Acetone Forming) | Germacradienol + H2O <-> Acetone + Geosmin | cytosol | 4.1.99.16 | amn:RAM_06720 or sen:SACE_3977 | -
2-Trans,6-Trans-Farnesyl-Diphosphate Diphosphate-Lyase [(-)-Germacrene D-Forming] | Farnesyldiphosphate -> (-)-Germacrene D + PPi + H+ | cytosol | 4.2.3.75 | amn:RAM_06720 or sen:SACE_3977 | -